Organism: Roseomonas gilardii U14-5, genome GCF_001941945.1 (Alphaproteobacteria); 7 of 7 orthologous groups of one pathway present.

- SsuD, Pyrimidine monooxygenase RutA (COG2141; EC 1.14.99.46): RGI145_RS00835 (WP_156878392.1, 454 aa), RGI145_RS02580 (WP_075797111.1, 448 aa), RGI145_RS03400 (WP_075797237.1, 340 aa), RGI145_RS03800 (WP_075797295.1, 436 aa), RGI145_RS05360 (WP_075797549.1, 337 aa), RGI145_RS06195 (WP_075797676.1, 359 aa), RGI145_RS11620 (WP_075798466.1, 336 aa), RGI145_RS14065 (WP_075798833.1, 377 aa), RGI145_RS14780 (WP_075798940.1, 360 aa), RGI145_RS16085 (WP_075800132.1, 440 aa), RGI145_RS17590 (WP_075799392.1, 449 aa), RGI145_RS18575 (WP_075799546.1, 385 aa), RGI145_RS20470 (WP_075800383.1, 376 aa), RGI145_RS20490 (WP_237183344.1, 435 aa), RGI145_RS20615 (WP_075800410.1, 368 aa), RGI145_RS20945 (WP_075800467.1, 458 aa), RGI145_RS20950 (WP_075800468.1, 453 aa), RGI145_RS22535 (WP_075800737.1, 442 aa), RGI145_RS22540 (WP_075800738.1, 446 aa)
- PncA, Ureidoacrylate amidohydrolase (COG1335; EC 3.5.1.110): RGI145_RS12815 (WP_075798657.1, 211 aa), RGI145_RS12875 (WP_208863873.1, 209 aa), RGI145_RS14785 (WP_075798941.1, 220 aa), RGI145_RS16525 (WP_075799219.1, 220 aa), RGI145_RS17205 (WP_075799329.1, 236 aa), RGI145_RS19490 (WP_075799683.1, 213 aa)
- RidA, Enamine deaminase RidA (COG0251; EC 3.5.99.10): RGI145_RS00330 (WP_075796772.1, 115 aa), RGI145_RS04855 (WP_075797468.1, 129 aa), RGI145_RS05430 (WP_075797556.1, 118 aa), RGI145_RS05510 (WP_075797570.1, 155 aa), RGI145_RS08165 (WP_075797959.1, 116 aa), RGI145_RS15120 (WP_075798994.1, 152 aa), RGI145_RS16615 (WP_075799233.1, 130 aa), RGI145_RS17860 (WP_075799431.1, 125 aa)
- NfnB, Malonic semialdehyde reductase (COG0778; EC 1.1.1.298): RGI145_RS01280 (WP_075796906.1, 195 aa), RGI145_RS04240 (WP_075797369.1, 199 aa), RGI145_RS05650 (WP_208863933.1, 271 aa), RGI145_RS12835 (WP_075798661.1, 215 aa), RGI145_RS24495 (WP_075801134.1, 237 aa)
- YdfG, 3-hydroxy acid dehydrogenase (COG4221; 1.1.1.298;EC 1.1.1.381): RGI145_RS08720 (WP_075798045.1, 254 aa), RGI145_RS09395 (WP_075798158.1, 251 aa), RGI145_RS12735 (WP_075798646.1, 251 aa), RGI145_RS15385 (WP_075799039.1, 231 aa), RGI145_RS21560 (WP_075800571.1, 246 aa), RGI145_RS22355 (WP_075800708.1, 245 aa), RGI145_RS23505 (WP_075800951.1, 246 aa)
- RutF, NADH-flavin reductase (COG1853; EC 1.5.1.42): RGI145_RS04545 (WP_075797417.1, 165 aa), RGI145_RS05700 (WP_075797600.1, 208 aa), RGI145_RS08285 (WP_075797976.1, 186 aa), RGI145_RS17610 (WP_075799394.1, 232 aa), RGI145_RS21065 (WP_075800488.1, 169 aa)
- UraA, Xanthine/uracil permease (COG2233): RGI145_RS12150 (WP_075798555.1, 476 aa)

Pathway or system: Pyrimidine degradation.
